Fatty acid beta-oxidation in Pteropus vampyrus

Class: Lipid metabolism. Proteins placed by automatic annotation (unreviewed entries).

Member: carnitine O-palmitoyltransferase (EC 2.3.1.21). Genes: CPT1B (A0A6P3RLV6)
  (R)-carnitine + hexadecanoyl-CoA = O-hexadecanoyl-(R)-carnitine + CoA [RHEA:12661]
Member: carnitine O-palmitoyltransferase (EC 2.3.1.21); carnitine O-octanoyltransferase (EC 2.3.1.137). Genes: CPT2 (A0A6P3QZ37)
  (R)-carnitine + hexadecanoyl-CoA = O-hexadecanoyl-(R)-carnitine + CoA [RHEA:12661]
  octanoyl-CoA + (R)-carnitine = O-octanoyl-(R)-carnitine + CoA [RHEA:17177]
  4,8-dimethylnonanoyl-CoA + (R)-carnitine = O-4,8-dimethylnonanoyl-(R)-carnitine + CoA [RHEA:44860]
  tetradecanoyl-CoA + (R)-carnitine = O-tetradecanoyl-(R)-carnitine + CoA [RHEA:44832]
  eicosanoyl-CoA + (R)-carnitine = O-eicosanoyl-(R)-carnitine + CoA [RHEA:44844]
  (9Z)-tetradecenoyl-CoA + (R)-carnitine = O-(9Z)-tetradecenoyl-(R)-carnitine + CoA [RHEA:44848]
  decanoyl-CoA + (R)-carnitine = O-decanoyl-(R)-carnitine + CoA [RHEA:44828]
  (R)-carnitine + octadecanoyl-CoA = O-octadecanoyl-(R)-carnitine + CoA [RHEA:44840]
  (R)-carnitine + (9Z)-octadecenoyl-CoA = O-(9Z)-octadecenoyl-(R)-carnitine + CoA [RHEA:44856]
  dodecanoyl-CoA + (R)-carnitine = O-dodecanoyl-R-carnitine + CoA [RHEA:40279]
  (5Z)-tetradecenoyl-CoA + (R)-carnitine = O-(5Z)-tetradecenoyl-(R)-carnitine + CoA [RHEA:44852]
Member: carnitine O-palmitoyltransferase (EC 2.3.1.21); carnitine O-octanoyltransferase (EC 2.3.1.137). Genes: CPT2 (A0A6P3R607)
  (R)-carnitine + hexadecanoyl-CoA = O-hexadecanoyl-(R)-carnitine + CoA [RHEA:12661]
  octanoyl-CoA + (R)-carnitine = O-octanoyl-(R)-carnitine + CoA [RHEA:17177]
  4,8-dimethylnonanoyl-CoA + (R)-carnitine = O-4,8-dimethylnonanoyl-(R)-carnitine + CoA [RHEA:44860]
  eicosanoyl-CoA + (R)-carnitine = O-eicosanoyl-(R)-carnitine + CoA [RHEA:44844]
  dodecanoyl-CoA + (R)-carnitine = O-dodecanoyl-R-carnitine + CoA [RHEA:40279]
  (9Z)-tetradecenoyl-CoA + (R)-carnitine = O-(9Z)-tetradecenoyl-(R)-carnitine + CoA [RHEA:44848]
  (5Z)-tetradecenoyl-CoA + (R)-carnitine = O-(5Z)-tetradecenoyl-(R)-carnitine + CoA [RHEA:44852]
  decanoyl-CoA + (R)-carnitine = O-decanoyl-(R)-carnitine + CoA [RHEA:44828]
  (R)-carnitine + octadecanoyl-CoA = O-octadecanoyl-(R)-carnitine + CoA [RHEA:44840]
  tetradecanoyl-CoA + (R)-carnitine = O-tetradecanoyl-(R)-carnitine + CoA [RHEA:44832]
  (R)-carnitine + (9Z)-octadecenoyl-CoA = O-(9Z)-octadecenoyl-(R)-carnitine + CoA [RHEA:44856]
Member: carnitine O-palmitoyltransferase (EC 2.3.1.21); carnitine O-octanoyltransferase (EC 2.3.1.137). Genes: CPT2 (A0A6P6CZ29)
  (R)-carnitine + hexadecanoyl-CoA = O-hexadecanoyl-(R)-carnitine + CoA [RHEA:12661]
  octanoyl-CoA + (R)-carnitine = O-octanoyl-(R)-carnitine + CoA [RHEA:17177]
  4,8-dimethylnonanoyl-CoA + (R)-carnitine = O-4,8-dimethylnonanoyl-(R)-carnitine + CoA [RHEA:44860]
  eicosanoyl-CoA + (R)-carnitine = O-eicosanoyl-(R)-carnitine + CoA [RHEA:44844]
  decanoyl-CoA + (R)-carnitine = O-decanoyl-(R)-carnitine + CoA [RHEA:44828]
  (R)-carnitine + octadecanoyl-CoA = O-octadecanoyl-(R)-carnitine + CoA [RHEA:44840]
  dodecanoyl-CoA + (R)-carnitine = O-dodecanoyl-R-carnitine + CoA [RHEA:40279]
  (9Z)-tetradecenoyl-CoA + (R)-carnitine = O-(9Z)-tetradecenoyl-(R)-carnitine + CoA [RHEA:44848]
  tetradecanoyl-CoA + (R)-carnitine = O-tetradecanoyl-(R)-carnitine + CoA [RHEA:44832]
  (5Z)-tetradecenoyl-CoA + (R)-carnitine = O-(5Z)-tetradecenoyl-(R)-carnitine + CoA [RHEA:44852]
  (R)-carnitine + (9Z)-octadecenoyl-CoA = O-(9Z)-octadecenoyl-(R)-carnitine + CoA [RHEA:44856]
Member: carnitine O-palmitoyltransferase (EC 2.3.1.21); carnitine O-octanoyltransferase (EC 2.3.1.137). Genes: CPT2 (A0A6P3QQJ8)
  (R)-carnitine + hexadecanoyl-CoA = O-hexadecanoyl-(R)-carnitine + CoA [RHEA:12661]
  octanoyl-CoA + (R)-carnitine = O-octanoyl-(R)-carnitine + CoA [RHEA:17177]
  4,8-dimethylnonanoyl-CoA + (R)-carnitine = O-4,8-dimethylnonanoyl-(R)-carnitine + CoA [RHEA:44860]
  (5Z)-tetradecenoyl-CoA + (R)-carnitine = O-(5Z)-tetradecenoyl-(R)-carnitine + CoA [RHEA:44852]
  (9Z)-tetradecenoyl-CoA + (R)-carnitine = O-(9Z)-tetradecenoyl-(R)-carnitine + CoA [RHEA:44848]
  decanoyl-CoA + (R)-carnitine = O-decanoyl-(R)-carnitine + CoA [RHEA:44828]
  (R)-carnitine + octadecanoyl-CoA = O-octadecanoyl-(R)-carnitine + CoA [RHEA:44840]
  (R)-carnitine + (9Z)-octadecenoyl-CoA = O-(9Z)-octadecenoyl-(R)-carnitine + CoA [RHEA:44856]
  eicosanoyl-CoA + (R)-carnitine = O-eicosanoyl-(R)-carnitine + CoA [RHEA:44844]
  dodecanoyl-CoA + (R)-carnitine = O-dodecanoyl-R-carnitine + CoA [RHEA:40279]
  tetradecanoyl-CoA + (R)-carnitine = O-tetradecanoyl-(R)-carnitine + CoA [RHEA:44832]
Member: carnitine O-palmitoyltransferase (EC 2.3.1.21). Genes: CPT1B (A0A6P6C1E5)
  (R)-carnitine + hexadecanoyl-CoA = O-hexadecanoyl-(R)-carnitine + CoA [RHEA:12661]
  4,8-dimethylnonanoyl-CoA + (R)-carnitine = O-4,8-dimethylnonanoyl-(R)-carnitine + CoA [RHEA:44860]
Member: enoyl-CoA hydratase (EC 4.2.1.17); long-chain-3-hydroxyacyl-CoA dehydrogenase (EC 1.1.1.211). Genes: HADHA (A0A6P3Q669)
  a (3S)-3-hydroxyacyl-CoA = a (2E)-enoyl-CoA + H2O [RHEA:16105]
  a 4-saturated-(3S)-3-hydroxyacyl-CoA = a (3E)-enoyl-CoA + H2O [RHEA:20724]
  (3S)-hydroxyhexadecanoyl-CoA + NAD(+) = 3-oxohexadecanoyl-CoA + NADH + H(+) [RHEA:31159]
  (3S)-hydroxydecanoyl-CoA + NAD(+) = 3-oxodecanoyl-CoA + NADH + H(+) [RHEA:31187]
  (3S)-hydroxyhexadecanoyl-CoA = (2E)-hexadecenoyl-CoA + H2O [RHEA:31163]
  (3S)-hydroxyoctanoyl-CoA + NAD(+) = 3-oxooctanoyl-CoA + NADH + H(+) [RHEA:31195]
  (3S)-hydroxyoctanoyl-CoA = (2E)-octenoyl-CoA + H2O [RHEA:31199]
  (3S)-3-hydroxydodecanoyl-CoA = (2E)-dodecenoyl-CoA + H2O [RHEA:31075]
  (3S)-hydroxytetradecanoyl-CoA + NAD(+) = 3-oxotetradecanoyl-CoA + NADH + H(+) [RHEA:31167]
  (3S)-3-hydroxydodecanoyl-CoA + NAD(+) = 3-oxododecanoyl-CoA + NADH + H(+) [RHEA:31179]
  1'-[1,2-di-(9Z,12Z-octadecadienoyl)-sn-glycero-3-phospho]-3'-[1-(9Z,12Z-octadecadienoyl)-sn-glycero-3-phospho]-glycerol + hexadecanoyl-CoA = 1'-[1,2-di-(9Z,12Z-octadecadienoyl)-sn-glycero-3-phospho]-3'-[1-(9Z,12Z-octadecadienoyl)-2-hexadecanoyl-sn-glycero-3-phospho]-glycerol + CoA [RHEA:43680]
  1'-[1,2-di-(9Z,12Z-octadecadienoyl)-sn-glycero-3-phospho]-3'-[1-(9Z,12Z-octadecadienoyl)-sn-glycero-3-phospho]-glycerol + (9Z)-octadecenoyl-CoA = 1'-[1,2-di-(9Z,12Z-octadecadienoyl)-sn-glycero-3-phospho]-3'-[1-(9Z,12Z-octadecadienoyl)-2-(9Z-octadecenoyl)-sn-glycero-3-phospho]-glycerol + CoA [RHEA:43676]
  1'-[1,2-di-(9Z,12Z-octadecadienoyl)-sn-glycero-3-phospho]-3'-[1-(9Z,12Z-octadecadienoyl)-sn-glycero-3-phospho]-glycerol + (9Z,12Z)-octadecadienoyl-CoA = 1',3'-bis-[1,2-di-(9Z,12Z-octadecadienoyl)-sn-glycero-3-phospho]-glycerol + CoA [RHEA:43672]
  a long-chain (3S)-3-hydroxy fatty acyl-CoA + NAD(+) = a long-chain 3-oxo-fatty acyl-CoA + NADH + H(+) [RHEA:52656]
Member: carnitine O-octanoyltransferase (EC 2.3.1.137). Genes: CROT (A0A6P3QLQ7)
  octanoyl-CoA + (R)-carnitine = O-octanoyl-(R)-carnitine + CoA [RHEA:17177]
  4,8-dimethylnonanoyl-CoA + (R)-carnitine = O-4,8-dimethylnonanoyl-(R)-carnitine + CoA [RHEA:44860]
Member: 3-hydroxyacyl-CoA dehydrogenase (EC 1.1.1.35); enoyl-CoA hydratase (EC 4.2.1.17); Delta(3)-Delta(2)-enoyl-CoA isomerase (EC 5.3.3.8). Genes: EHHADH (A0A6P3RFA6)
  a (3S)-3-hydroxyacyl-CoA + NAD(+) = a 3-oxoacyl-CoA + NADH + H(+) [RHEA:22432]
  a 4-saturated-(3S)-3-hydroxyacyl-CoA = a (3E)-enoyl-CoA + H2O [RHEA:20724]
  a (3E)-enoyl-CoA = a 4-saturated (2E)-enoyl-CoA [RHEA:45228]
  a (3Z)-enoyl-CoA = a 4-saturated (2E)-enoyl-CoA [RHEA:45900]
  (3S)-hydroxyhexadecanoyl-CoA + NAD(+) = 3-oxohexadecanoyl-CoA + NADH + H(+) [RHEA:31159]
  (3S)-hydroxyhexanoyl-CoA = (2E)-hexenoyl-CoA + H2O [RHEA:30547]
  (3S)-hydroxydecanoyl-CoA = (2E)-decenoyl-CoA + H2O [RHEA:31191]
  (3S)-hydroxydecanoyl-CoA + NAD(+) = 3-oxodecanoyl-CoA + NADH + H(+) [RHEA:31187]
  (3E)-decenoyl-CoA = (2E)-decenoyl-CoA [RHEA:45752]
  (3E)-hexenoyl-CoA = (2E)-hexenoyl-CoA [RHEA:45736]
  (3S)-hydroxyhexadecanoyl-CoA = (2E)-hexadecenoyl-CoA + H2O [RHEA:31163]
  (3E,5Z)-tetradecadienoyl-CoA = (2E,5Z)-tetradecadienoyl-CoA [RHEA:47464]
  (3Z)-hexenoyl-CoA = (2E)-hexenoyl-CoA [RHEA:45748]
  (3E,5Z)-octadienoyl-CoA = (2E,5Z)-octadienoyl-CoA [RHEA:49932]
  (2S,3S)-3-hydroxy-2-methylbutanoyl-CoA = (2E)-2-methylbut-2-enoyl-CoA + H2O [RHEA:31119]
  (2E)-hexadecenedioyl-CoA + H2O = (3S)-hydroxyhexadecanedioyl-CoA [RHEA:40259]
  (3S)-hydroxyhexadecanedioyl-CoA + NAD(+) = 3-oxohexadecanedioyl-CoA + NADH + H(+) [RHEA:40267]
Member: enoyl-CoA hydratase 2 (EC 4.2.1.119); (3R)-hydroxyacyl-CoA dehydrogenase (EC 1.1.1.n12); 3alpha,7alpha,12alpha-trihydroxy-5beta-cholest-24-enoyl-CoA hydratase (EC 4.2.1.107). Genes: HSD17B4 (A0A6P3QDK3)
  a (3R)-3-hydroxyacyl-CoA = a (2E)-enoyl-CoA + H2O [RHEA:26526]
  a (3R)-3-hydroxyacyl-CoA + NAD(+) = a 3-oxoacyl-CoA + NADH + H(+) [RHEA:32711]
  (2E)-octenoyl-CoA + H2O = (3R)-hydroxyoctanoyl-CoA [RHEA:40187]
  (3R)-hydroxyhexadecanoyl-CoA + NAD(+) = 3-oxohexadecanoyl-CoA + NADH + H(+) [RHEA:40243]
  (2E)-hexadecenedioyl-CoA + H2O = (3R)-hydroxyhexadecanedioyl-CoA [RHEA:40255]
  (3R)-hydroxyhexadecanoyl-CoA = (2E)-hexadecenoyl-CoA + H2O [RHEA:39159]
  (3R)-hydroxyoctanoyl-CoA + NAD(+) = 3-oxooctanoyl-CoA + NADH + H(+) [RHEA:40191]
  (3R)-3-hydroxydecanoyl-CoA + NAD(+) = 3-oxodecanoyl-CoA + NADH + H(+) [RHEA:45832]
  (24R,25R)-3alpha,7alpha,12alpha,24-tetrahydroxy-5beta-cholestan-26-oyl-CoA + NAD(+) = 3alpha,7alpha,12alpha-trihydroxy-24-oxo-5beta-cholestan-26-oyl-CoA + NADH + H(+) [RHEA:47088]
  (3R)-hydroxyhexadecanedioyl-CoA + NAD(+) = 3-oxohexadecanedioyl-CoA + NADH + H(+) [RHEA:40263]
  (3R)-3-hydroxydecanoyl-CoA = (2E)-decenoyl-CoA + H2O [RHEA:45992]
  (24R,25R)-3alpha,7alpha,12alpha,24-tetrahydroxy-5beta-cholestan-26-oyl-CoA = (24E)-3alpha,7alpha,12alpha-trihydroxy-5beta-cholest-24-en-26-oyl-CoA + H2O [RHEA:18933]
Member: enoyl-CoA hydratase 2 (EC 4.2.1.119); (3R)-hydroxyacyl-CoA dehydrogenase (EC 1.1.1.n12); 3alpha,7alpha,12alpha-trihydroxy-5beta-cholest-24-enoyl-CoA hydratase (EC 4.2.1.107). Genes: HSD17B4 (A0A6P6CE25)
  a (3R)-3-hydroxyacyl-CoA = a (2E)-enoyl-CoA + H2O [RHEA:26526]
  a (3R)-3-hydroxyacyl-CoA + NAD(+) = a 3-oxoacyl-CoA + NADH + H(+) [RHEA:32711]
  (3R)-hydroxyoctanoyl-CoA + NAD(+) = 3-oxooctanoyl-CoA + NADH + H(+) [RHEA:40191]
  (2E)-octenoyl-CoA + H2O = (3R)-hydroxyoctanoyl-CoA [RHEA:40187]
  (3R)-hydroxyhexadecanoyl-CoA = (2E)-hexadecenoyl-CoA + H2O [RHEA:39159]
  (2E)-hexadecenedioyl-CoA + H2O = (3R)-hydroxyhexadecanedioyl-CoA [RHEA:40255]
  (24R,25R)-3alpha,7alpha,12alpha,24-tetrahydroxy-5beta-cholestan-26-oyl-CoA + NAD(+) = 3alpha,7alpha,12alpha-trihydroxy-24-oxo-5beta-cholestan-26-oyl-CoA + NADH + H(+) [RHEA:47088]
  (3R)-hydroxyhexadecanoyl-CoA + NAD(+) = 3-oxohexadecanoyl-CoA + NADH + H(+) [RHEA:40243]
  (3R)-hydroxyhexadecanedioyl-CoA + NAD(+) = 3-oxohexadecanedioyl-CoA + NADH + H(+) [RHEA:40263]
  (24R,25R)-3alpha,7alpha,12alpha,24-tetrahydroxy-5beta-cholestan-26-oyl-CoA = (24E)-3alpha,7alpha,12alpha-trihydroxy-5beta-cholest-24-en-26-oyl-CoA + H2O [RHEA:18933]
  (3R)-3-hydroxydecanoyl-CoA + NAD(+) = 3-oxodecanoyl-CoA + NADH + H(+) [RHEA:45832]
  (3R)-3-hydroxydecanoyl-CoA = (2E)-decenoyl-CoA + H2O [RHEA:45992]
Member: enoyl-CoA hydratase 2 (EC 4.2.1.119); (3R)-hydroxyacyl-CoA dehydrogenase (EC 1.1.1.n12); 3alpha,7alpha,12alpha-trihydroxy-5beta-cholest-24-enoyl-CoA hydratase (EC 4.2.1.107). Genes: HSD17B4 (A0A6P6CD50)
  a (3R)-3-hydroxyacyl-CoA = a (2E)-enoyl-CoA + H2O [RHEA:26526]
  a (3R)-3-hydroxyacyl-CoA + NAD(+) = a 3-oxoacyl-CoA + NADH + H(+) [RHEA:32711]
  (3R)-3-hydroxydecanoyl-CoA = (2E)-decenoyl-CoA + H2O [RHEA:45992]
  (3R)-hydroxyhexadecanoyl-CoA = (2E)-hexadecenoyl-CoA + H2O [RHEA:39159]
  (3R)-hydroxyhexadecanedioyl-CoA + NAD(+) = 3-oxohexadecanedioyl-CoA + NADH + H(+) [RHEA:40263]
  (3R)-hydroxyhexadecanoyl-CoA + NAD(+) = 3-oxohexadecanoyl-CoA + NADH + H(+) [RHEA:40243]
  (2E)-hexadecenedioyl-CoA + H2O = (3R)-hydroxyhexadecanedioyl-CoA [RHEA:40255]
  (3R)-hydroxyoctanoyl-CoA + NAD(+) = 3-oxooctanoyl-CoA + NADH + H(+) [RHEA:40191]
  (2E)-octenoyl-CoA + H2O = (3R)-hydroxyoctanoyl-CoA [RHEA:40187]
  (24R,25R)-3alpha,7alpha,12alpha,24-tetrahydroxy-5beta-cholestan-26-oyl-CoA + NAD(+) = 3alpha,7alpha,12alpha-trihydroxy-24-oxo-5beta-cholestan-26-oyl-CoA + NADH + H(+) [RHEA:47088]
  (3R)-3-hydroxydecanoyl-CoA + NAD(+) = 3-oxodecanoyl-CoA + NADH + H(+) [RHEA:45832]
  (24R,25R)-3alpha,7alpha,12alpha,24-tetrahydroxy-5beta-cholestan-26-oyl-CoA = (24E)-3alpha,7alpha,12alpha-trihydroxy-5beta-cholest-24-en-26-oyl-CoA + H2O [RHEA:18933]
Member: enoyl-CoA hydratase 2 (EC 4.2.1.119); (3R)-hydroxyacyl-CoA dehydrogenase (EC 1.1.1.n12); 3alpha,7alpha,12alpha-trihydroxy-5beta-cholest-24-enoyl-CoA hydratase (EC 4.2.1.107). Genes: HSD17B4 (A0A6P6CD48)
  a (3R)-3-hydroxyacyl-CoA = a (2E)-enoyl-CoA + H2O [RHEA:26526]
  a (3R)-3-hydroxyacyl-CoA + NAD(+) = a 3-oxoacyl-CoA + NADH + H(+) [RHEA:32711]
  (3R)-3-hydroxydecanoyl-CoA = (2E)-decenoyl-CoA + H2O [RHEA:45992]
  (2E)-hexadecenedioyl-CoA + H2O = (3R)-hydroxyhexadecanedioyl-CoA [RHEA:40255]
  (3R)-hydroxyhexadecanoyl-CoA + NAD(+) = 3-oxohexadecanoyl-CoA + NADH + H(+) [RHEA:40243]
  (24R,25R)-3alpha,7alpha,12alpha,24-tetrahydroxy-5beta-cholestan-26-oyl-CoA + NAD(+) = 3alpha,7alpha,12alpha-trihydroxy-24-oxo-5beta-cholestan-26-oyl-CoA + NADH + H(+) [RHEA:47088]
  (3R)-hydroxyhexadecanoyl-CoA = (2E)-hexadecenoyl-CoA + H2O [RHEA:39159]
  (3R)-hydroxyoctanoyl-CoA + NAD(+) = 3-oxooctanoyl-CoA + NADH + H(+) [RHEA:40191]
  (2E)-octenoyl-CoA + H2O = (3R)-hydroxyoctanoyl-CoA [RHEA:40187]
  (3R)-3-hydroxydecanoyl-CoA + NAD(+) = 3-oxodecanoyl-CoA + NADH + H(+) [RHEA:45832]
  (24R,25R)-3alpha,7alpha,12alpha,24-tetrahydroxy-5beta-cholestan-26-oyl-CoA = (24E)-3alpha,7alpha,12alpha-trihydroxy-5beta-cholest-24-en-26-oyl-CoA + H2O [RHEA:18933]
  (3R)-hydroxyhexadecanedioyl-CoA + NAD(+) = 3-oxohexadecanedioyl-CoA + NADH + H(+) [RHEA:40263]
Member. Genes: ECH1 (A0A6P3QUD8)
  (3E,5Z)-octadienoyl-CoA = (2E,4E)-octadienoyl-CoA [RHEA:45244]
  (3E,5Z,8Z,11Z,14Z)-eicosapentaenoyl-CoA = (2E,4E,8Z,11Z,14Z)-eicosapentaenoyl-CoA [RHEA:45224]
